DNA replication in Scophthalmus maximus

Class: Genetic information processing. Proteins placed by automatic annotation (unreviewed entries).

Member: ribonucleoside-diphosphate reductase (EC 1.17.4.1). Genes: SMAX5B_013334 (A0A2U9B4T8), SMAX5B_004165 (A0A2U9B8V6)
  a 2'-deoxyribonucleoside 5'-diphosphate + [thioredoxin]-disulfide + H2O = a ribonucleoside 5'-diphosphate + [thioredoxin]-dithiol [RHEA:23252]
